One subsystem of EMBL GEMs Granulicoccus phenolivorans DSM 17626, a genome-scale metabolic model of Granulicoccus phenolivorans DSM 17626: 85 reactions and 50 genes.
The model file names no subsystems; reactions are grouped by the subsystem or pathway that their identifiers have in BiGG, VMH, KEGG or MetaCyc, so a group may be only a fragment of its pathway.

reaction | equation | compartment | EC | gene rule | PMID
Adenosine deaminase | Adenosine + H+ + H2O => Inosine + Ammonium | cytosol | 3.5.4.4 | WP_026925754.1 | -
Inosine hydrolase | H2O + Inosine => Hypoxanthine + D-Ribose | cytosol | 3.2.2.8 | WP_026926809.1 | -
Hypoxanthine phosphoribosyltransferase (Hypoxanthine) | Hypoxanthine + 5-Phospho-alpha-D-ribose 1-diphosphate => IMP + Diphosphate | cytosol | 2.4.2.8 | WP_026927877.1 | -
Purine-nucleoside phosphorylase (Inosine) | Inosine + Phosphate <=> Hypoxanthine + Alpha-D-Ribose 1-phosphate | cytosol | 2.4.2.15 | WP_026925738.1 | -
Purine-nucleoside phosphorylase (Deoxyinosine) | Deoxyinosine + Phosphate <=> 2-Deoxy-D-ribose 1-phosphate + Hypoxanthine | cytosol | 2.4.2.4 | WP_026925738.1 | -
Deoxyuridine phosphorylase | Deoxyuridine + Phosphate <=> 2-Deoxy-D-ribose 1-phosphate + Uracil | cytosol | 2.4.2.4 | - | -
Purine-nucleoside phosphorylase (Deoxyadenosine) | Deoxyadenosine + Phosphate <=> 2-Deoxy-D-ribose 1-phosphate + Adenine | cytosol | 2.4.2.1 | WP_026925738.1 | -
Purine-nucleoside phosphorylase (Deoxyguanosine) | Deoxyguanosine + Phosphate <=> 2-Deoxy-D-ribose 1-phosphate + Guanine | cytosol | 2.4.2.4 | WP_026925738.1 | -
Thymidine phosphorylase | Phosphate + Thymidine <=> 2-Deoxy-D-ribose 1-phosphate + Thymine | cytosol | 2.4.2.4 | WP_026927006.1 | -
Guanine phosphoribosyltransferase | Guanine + 5-Phospho-alpha-D-ribose 1-diphosphate => GMP + Diphosphate | cytosol | 2.4.2.8 | WP_026927207.1 or WP_026927877.1 | -
Guanylate kinase (GMP:ATP) | ATP + GMP <=> ADP + GDP | cytosol | 2.7.4.8 | WP_051215255.1 | -
Purine-nucleoside phosphorylase (Guanosine) | Guanosine + Phosphate <=> Guanine + Alpha-D-Ribose 1-phosphate | cytosol | 2.4.2.15 | WP_026925738.1 | -
Purine-nucleoside phosphorylase (Adenosine) | Adenosine + Phosphate <=> Adenine + Alpha-D-Ribose 1-phosphate | cytosol | 2.4.2.1 | WP_026925738.1 | -
Adenine phosphoribosyltransferase | Adenine + 5-Phospho-alpha-D-ribose 1-diphosphate => AMP + Diphosphate | cytosol | 2.4.2.8 | WP_026927207.1 | -
Purine-nucleoside phosphorylase (Xanthosine) | Phosphate + Xanthosine <=> Alpha-D-Ribose 1-phosphate + Xanthine | cytosol | 2.4.2.1 | WP_026925738.1 | -
Xanthine dehydrogenase | H2O + NAD+ + Xanthine => H+ + NADH + Urate | cytosol | 1.17.1.4 | WP_026927708.1 | -
Uracil phosphoribosyltransferase | 5-Phospho-alpha-D-ribose 1-diphosphate + Uracil => Diphosphate + UMP | cytosol | 2.4.2.9 | WP_026926344.1 or WP_035757247.1 | -
UMP kinase | ATP + UMP <=> ADP + UDP | cytosol | 2.7.4.4 | WP_026926918.1 or WP_026927612.1 | -
Adenylate kinase | AMP + ATP <=> 2 ADP | cytosol | 2.7.4.3 | WP_026928243.1 | -
Adentylate kinase (GTP) | AMP + GTP <=> ADP + GDP | cytosol | 2.7.4.4 | WP_026928243.1 | -
Adenylate cyclase | ATP => CAMP + Diphosphate | cytosol | 4.6.1.1 | - | -
3',5'-cyclic-nucleotide phosphodiesterase | CAMP + H2O => AMP + H+ | cytosol | 3.1.4.53 | WP_081684061.1 | -
Adenosine kinase | Adenosine + ATP => ADP + AMP + H+ | cytosol | 2.7.1.74 | WP_026928243.1 | -
ADPribose diphosphatase | ADPribose + H2O => AMP + 2 H+ + Alpha-D-Ribose 5-phosphate | cytosol | 3.6.1.13 | WP_026926429.1 or WP_026927946.1 or WP_051214854.1 or WP_051214891.1 or WP_051215506.1 | -
Ap4A synthetase | 2 ATP + H+ => P1,P4-Bis(5'-adenosyl) tetraphosphate + Diphosphate | cytosol | 2.7.7 | WP_081683797.1 | -
Ap4A hydrolase | P1,P4-Bis(5'-adenosyl) tetraphosphate + H2O => 2 ADP + 2 H+ | cytosol | 3.6.1.41 | - | -
ATP amine hydrolysis (spontaneous) | ATP + H+ + H2O => ITP + Ammonium | cytosol | 3.5.4.18 | none (spontaneous) | -
Adentylate kinase (ITP) | AMP + ITP <=> ADP + IDP | cytosol | - | WP_026928243.1 | -
Nucleoside-triphosphatase (ITP) | H2O + ITP => H+ + IDP + Phosphate | cytosol | 3.6.1.5 | WP_081683897.1 | -
Nucleoside triphosphate pyrophosphorylase (itp) | H2O + ITP => H+ + IMP + Diphosphate | cytosol | 3.6.1.8 | WP_026925685.1 | -
Cytosine deaminase | Cytosine + H+ + H2O => Ammonium + Uracil | cytosol | 3.5.4.1 | WP_026926346.1 | -
Cytidine deaminase | Cytidine + H+ + H2O => Ammonium + Uridine | cytosol | 3.5.4.5 | WP_026925755.1 | -
Uridine kinase  ATPUridine | ATP + Uridine => ADP + H+ + UMP | cytosol | 2.7.1.48 | WP_026927883.1 | -
Uridine kinase (GTP:Uridine) | GTP + Uridine => GDP + H+ + UMP | cytosol | 2.7.1.48 | WP_026927883.1 | -
ATP:cytidine 5'-phosphotransferase | ATP + Cytidine => ADP + CMP + H+ | cytosol | 2.7.1.48 | WP_026927883.1 | -
Cytidine kinase (GTP) | Cytidine + GTP => CMP + GDP + H+ | cytosol | 2.7.1.48 | WP_026927883.1 | -
Cytidylate kinase (CMP) | ATP + CMP <=> ADP + CDP | cytosol | 2.7.4.25 | WP_026926918.1 | -
Nucleoside-diphosphate kinase (ATP:CDP) | ATP + CDP <=> ADP + CTP | cytosol | 2.7.4.6 | WP_035757221.1 | -
Nucleoside-triphosphatase (CTP) | CTP + H2O => CDP + H+ + Phosphate | cytosol | 3.6.1.5 | WP_081683897.1 | -
Pyruvate kinase(4) | CDP + H+ + Phosphoenolpyruvate => CTP + Pyruvate | cytosol | 2.7.1.40 | WP_081683993.1 | -
Nucleoside triphosphate pyrophosphorylase (ctp) | CTP + H2O => CMP + H+ + Diphosphate | cytosol | 3.6.1.8 | WP_026925881.1 or WP_081683969.1 | -
Ribonucleoside-diphosphate reductase (CDP) | CDP + Reduced thioredoxin => DCDP + H2O + Oxidized thioredoxin | cytosol | 1.17.4.1 | WP_026926862.1 or WP_026928027.1 or WP_035759803.1 | -
Cytidylate kinase (dCMP) | ATP + DCMP <=> ADP + DCDP | cytosol | 2.7.4.25 | WP_026926918.1 | -
Nucleoside-diphosphate kinase (ATP:dCDP) | ATP + DCDP <=> ADP + DCTP | cytosol | 2.7.4.6 | WP_035757221.1 | -
DCTP deaminase | DCTP + H+ + H2O => DUTP + Ammonium | cytosol | 3.5.4.13 | WP_026926105.1 | -
DUTP diphosphatase | DUTP + H2O => DUMP + H+ + Diphosphate | cytosol | 3.6.1.23 | WP_026925868.1 | -
Thymidylate synthase | DUMP + 5,10-Methylenetetrahydrofolate => 7,8-Dihydrofolate + DTMP | cytosol | 2.1.1.45 | WP_026925684.1 or WP_081684105.1 | -
DTMP kinase | ATP + DTMP <=> ADP + DTDP | cytosol | 2.7.4.9 | WP_081684169.1 | -
Nucleoside-diphosphate kinase (ATP:dTDP) | ATP + DTDP <=> ADP + DTTP | cytosol | 2.7.4.6 | WP_035757221.1 | -
Nucleoside triphosphate pyrophosphorylase (dttp) | DTTP + H2O => DTMP + H+ + Diphosphate | cytosol | 3.6.1.19 | WP_026925868.1 or WP_026925881.1 | -
Uridylate kinase (dUMP) | ATP + DUMP <=> ADP + DUDP | cytosol | 2.7.4.9 | WP_026926918.1 | -
Nucleoside-diphosphate kinase (ATP:dUDP) | ATP + DUDP <=> ADP + DUTP | cytosol | 2.7.4.6 | WP_035757221.1 | -
Nucleoside triphosphate pyrophosphorylase (dctp) | DCTP + H2O => DCMP + H+ + Diphosphate | cytosol | 3.6.1.65 | WP_026925868.1 or WP_026925881.1 or WP_081683969.1 | -
Diguanylate cyclase | 2 GTP => 2 Diphosphate + Cyclic diguanosine monophosphate | cytosol | - | WP_026925943.1 or WP_026926081.1 or WP_026926521.1 or WP_026928125.1 or WP_026928151.1 or WP_051215082.1 | -
Deoxyuridine kinase (ATP:Deoxyuridine) | ATP + Deoxyuridine => ADP + DUMP + H+ | cytosol | 2.7.1.21 | WP_026926882.1 | -
GTP diphosphohydrolase | GTP + 2 H2O => GMP + 2 H+ + 2 Phosphate | cytosol | 3.6.1.5 | WP_081684016.1 | -
GTP amine hydrolysis (spontaneous) | GTP + H+ + H2O => Ammonium + XTP | cytosol | - | none (spontaneous) | -
Nucleoside triphosphate pyrophosphorylase (xtp) | H2O + XTP => H+ + Diphosphate + Xanthosine 5'-phosphate | cytosol | 3.6.1.66 | WP_026925685.1 | -
Linear diguanylate phosphodiesterase | H2O + 5-Phosphoguanylyl(3->5)guanosine => 2 GMP + H+ | cytosol | - | - | -
Nucleoside-diphosphate kinase (ATP:GDP) | ATP + GDP <=> ADP + GTP | cytosol | 2.7.4.6 | WP_035757221.1 | -
Nucleoside-diphosphate kinase (ATP:UDP) | ATP + UDP <=> ADP + UTP | cytosol | 2.7.4.6 | WP_035757221.1 | -
Nucleoside triphosphate pyrophosphorylase (utp) | H2O + UTP => H+ + Diphosphate + UMP | cytosol | 3.6.1.8 | WP_026925881.1 | -
Ribonucleoside-triphosphate reductase (UTP) (flavodoxin) | UTP + Flavodoxin (reduced) - obsolete => DUTP + H2O + Flavodoxin (oxidized) - obsolete | cytosol | - | - | -
Nicotinate-nucleotide adenylyltransferase | ATP + H+ + Nicotinate D-ribonucleotide <=> Deamino-NAD+ + Diphosphate | cytosol | 2.7.7.18 | WP_035757205.1 | -
5'-nucleotidase (UMP) | H2O + UMP => Phosphate + Uridine | periplasm | 3.1.3.5 | WP_051215359.1 | -
Nucleoside-triphosphatase (GTP) | GTP + H2O => GDP + H+ + Phosphate | cytosol | 3.6.5.6 | WP_081683897.1 | -
Nucleoside triphosphate pyrophosphorylase (gtp) | GTP + H2O => GMP + H+ + Diphosphate | cytosol | 3.6.1.8 | WP_026925868.1 or WP_026925881.1 or WP_081683969.1 | -
Nucleoside triphosphate pyrophosphorylase (atp) | ATP + H2O => AMP + H+ + Diphosphate | cytosol | 3.6.1.8 | WP_026925881.1 | -
Nucleoside triphosphate tripolyhydrolase | GTP + H2O => Guanosine + Inorganic triphosphate | cytosol | - | WP_026927289.1 | -
Pyruvate kinase(2) | H+ + Phosphoenolpyruvate + UDP => Pyruvate + UTP | cytosol | 2.7.1.40 | WP_081683993.1 | -
Pyruvate kinase(3) | GDP + H+ + Phosphoenolpyruvate => GTP + Pyruvate | cytosol | 2.7.1.40 | WP_081683993.1 | -
Ribonucleoside-diphosphate reductase (ADP) | ADP + Reduced thioredoxin => DADP + H2O + Oxidized thioredoxin | cytosol | 1.17.4.1 | WP_026926862.1 or WP_026928027.1 or WP_035759803.1 | -
Deoxyadenylate kinase | ATP + DAMP <=> ADP + DADP | cytosol | 2.7.4.3 | WP_026928243.1 or WP_081683780.1 | -
Nucleoside-diphosphate kinase (ATP:dADP) | ATP + DADP <=> ADP + DATP | cytosol | 2.7.4.6 | WP_035757221.1 | -
DATP amine hydrolysis (spontaneous) | DATP + H+ + H2O => DITP + Ammonium | cytosol | - | none (spontaneous) | -
Nucleoside triphosphate pyrophosphorylase (ditp) | DITP + H2O => DIMP + H+ + Diphosphate | cytosol | 3.6.1.66 | WP_026925685.1 | -
5'-nucleotidase (dIMP) | DIMP + H2O => Deoxyinosine + Phosphate | cytosol | - | - | -
Nucleoside triphosphate pyrophosphorylase (datp) | DATP + H2O => DAMP + H+ + Diphosphate | cytosol | 3.6.1.19 | WP_026925881.1 | -
Ribonucleoside-diphosphate reductase (GDP) | GDP + Reduced thioredoxin => DGDP + H2O + Oxidized thioredoxin | cytosol | 1.17.4.1 | WP_026926862.1 or WP_026928027.1 or WP_035759803.1 | -
Deoxyguanylate kinase (dGMP:ATP) | ATP + DGMP <=> ADP + DGDP | cytosol | 2.7.4.8 | WP_051215255.1 | -
Nucleoside-diphosphate kinase (ATP:dGDP) | ATP + DGDP <=> ADP + DGTP | cytosol | 2.7.4.6 | WP_035757221.1 | -
Nucleoside triphosphate pyrophosphorylase (dgtp) | DGTP + H2O => DGMP + H+ + Diphosphate | cytosol | 3.6.1.19 | WP_026925868.1 or WP_026925881.1 or WP_081683969.1 | -
Nucleoside triphosphate tripolyhydrolase | DGTP + H2O => Deoxyguanosine + Inorganic triphosphate | cytosol | 3.1.5.1 | WP_026926027.1 or WP_026927289.1 | -
Ribonucleoside-diphosphate reductase (UDP) | Reduced thioredoxin + UDP => DUDP + H2O + Oxidized thioredoxin | cytosol | 1.17.4.1 | WP_026926862.1 or WP_026928027.1 or WP_035759803.1 | -
Thymidine kinase (ATP:thymidine) | ATP + Thymidine => ADP + DTMP + H+ | cytosol | 2.7.1.21 | WP_026926882.1 | -

Subsystem: Nucleotide Salvage Pathway